Target: REXO4
Organism: Homo sapiens
Evidence: text mining, prediction, high-throughput screens or automatic expansion of pathway diagrams; not curated as such by hand
Identifier: Q9GZR2
Protein name: RNA exonuclease 4

Text-mined or predicted regulation:
- Transcription factors without a cited paper, each regulates transcription of REXO4: CTCF [ARACNe-GTEx, PAZAR, DoRothEA confidence D]; ESR1, ESR2 [RegNetwork, TRED, DoRothEA confidence D]; GABPA [ENCODE-proximal]; ZBTB11 [ReMap, DoRothEA confidence D]